Pathway: Fructose and mannose metabolism - Brevundimonas goettingensis
KEGG pathway bgoe00051
Organism: Brevundimonas goettingensis (Prokaryotes > Bacteria > Alphaproteobacteria > Brevundimonas)
Projected from a reference pathway through KEGG orthologs, so not all of it need apply to this organism.
Class: Metabolism > Carbohydrate metabolism

GDP-D-Rha biosynthesis, GDP-Man => GDP-D-Rha (module M01018, complete in this genome):
1. GDP-mannose => GDP-4-dehydro-6-deoxy-D-mannose. GDP-mannose <=> GDP-4-dehydro-6-deoxy-D-mannose + H2O (R00888, EC 4.2.1.47). Catalysed by GDPmannose 4,6-dehydratase: gmd (IFJ75_18545).
2. GDP-4-dehydro-6-deoxy-D-mannose <=> GDP-6-deoxy-D-mannose. GDP-6-deoxy-D-mannose + NAD+ <=> GDP-4-dehydro-6-deoxy-D-mannose + NADH + H+ (R03397, EC 1.1.1.281). Catalysed by GDP-4-dehydro-6-deoxy-D-mannose reductase: IFJ75_18540. Alternatively: GDP-6-deoxy-D-mannose + NADP+ <=> GDP-4-dehydro-6-deoxy-D-mannose + NADPH + H+ (R03399, EC 1.1.1.281). Catalysed by GDP-4-dehydro-6-deoxy-D-mannose reductase: IFJ75_18540.

Further reactions:
- D-Mannose 6-phosphate <=> D-Mannose 1-phosphate (R01818, EC 5.4.2.8). Catalysed by phosphomannomutase / phosphoglucomutase: IFJ75_14135.
- GDP-4-dehydro-6-deoxy-D-mannose => GDP-L-fucose. GDP-L-fucose + NADP+ <=> GDP-4-dehydro-6-deoxy-D-mannose + NADPH + H+ (R05692, EC 1.1.1.271). Catalysed by GDP-L-fucose synthase: IFJ75_18655.
- D-Fructose => D-Fructose 6-phosphate. ATP + D-Fructose <=> ADP + D-Fructose 6-phosphate (R00760, EC 2.7.1.4). Catalysed by fructokinase: IFJ75_10970, IFJ75_12325.
- D-Fructose 1,6-bisphosphate => D-Fructose 6-phosphate. D-Fructose 1,6-bisphosphate + H2O <=> D-Fructose 6-phosphate + Orthophosphate (R00762, EC 3.1.3.11). Catalysed by fructose-1,6-bisphosphatase I: IFJ75_17920; fructose-1,6-bisphosphatase II / sedoheptulose-1,7-bisphosphatase: glpX (IFJ75_05720).
- D-Fructose 1,6-bisphosphate <=> D-Glyceraldehyde 3-phosphate. D-Fructose 1,6-bisphosphate <=> Glycerone phosphate + D-Glyceraldehyde 3-phosphate (R01068, EC 4.1.2.13). Catalysed by fructose-bisphosphate aldolase, class II: IFJ75_01350.
- D-Glyceraldehyde 3-phosphate <=> Glycerone phosphate (R01015, EC 5.3.1.1). Catalysed by triosephosphate isomerase (TIM): IFJ75_06860.
- D-Fructose 1-phosphate <=> Glycerone phosphate + D-Glyceraldehyde (R02568, EC 4.1.2.13). Catalysed by fructose-bisphosphate aldolase, class II: IFJ75_01350.
- D-Mannose => D-Mannose 6-phosphate. Protein N(pi)-phospho-L-histidine + D-Mannose <=> Protein histidine + D-Mannose 6-phosphate (R02630, EC 2.7.1.191). Catalysed by mannose PTS system EIIA component: IFJ75_17965.
- D-Sorbitol <=> D-Fructose. D-Sorbitol + NAD+ <=> D-Fructose + NADH + H+ (R00875, EC 1.1.1.-). Catalysed by galactitol 2-dehydrogenase / sorbitol dehydrogenase: IFJ75_10965.
- D-Mannitol 1-phosphate <=> Mannitol. D-Mannitol 1-phosphate + H2O <=> Mannitol + Orthophosphate (R02167, EC 3.1.3.22). Catalysed by mannitol-1-/sugar-/sorbitol-6-phosphatase: IFJ75_14805.

Modules complete in this genome:
- GDP-L-Fuc biosynthesis, GDP-Man => GDP-L-Fuc (M01016)
- GDP-D-Rha biosynthesis, GDP-Man => GDP-D-Rha (M01018)
